MapMan bin: Photosynthesis > photophosphorylation > photosystem II > PS-II complex
Species: Oryza brachyantha
Database: MapMan bin assignment (PLAZA 5.0)
Identifier: 1.1.1.2
Parent bin: Photosynthesis > photophosphorylation > photosystem II
Child terms with annotated genes: Photosynthesis > photophosphorylation > photosystem II > PS-II complex > component PsbW (2); Photosynthesis > photophosphorylation > photosystem II > PS-II complex > component PsbX (1); Photosynthesis > photophosphorylation > photosystem II > PS-II complex > oxygen-evolving center (OEC) extrinsic components (3); Photosynthesis > photophosphorylation > photosystem II > PS-II complex > component PsbH (1); Photosynthesis > photophosphorylation > photosystem II > PS-II complex > component PsbJ (1); Photosynthesis > photophosphorylation > photosystem II > PS-II complex > component PsbR (2)

Photosynthesis > photophosphorylation > photosystem II > PS-II complex > component PsbW (2):
- LOC102716545 (photosystem II reaction center W protein, chloroplastic)
- OB05G29820

Photosynthesis > photophosphorylation > photosystem II > PS-II complex > component PsbX (1):
- OB07G31420

Photosynthesis > photophosphorylation > photosystem II > PS-II complex > oxygen-evolving center (OEC) extrinsic components (3):
LOC102710247, OB07G12080, OB07G23580

Photosynthesis > photophosphorylation > photosystem II > PS-II complex > component PsbH (1):
OB09G15620

Photosynthesis > photophosphorylation > photosystem II > PS-II complex > component PsbJ (1):
OB02G27280

Photosynthesis > photophosphorylation > photosystem II > PS-II complex > component PsbR (2):
LOC102705826, LOC102715778
